A KEGG organism pathway
Organism: Acinetobacter johnsonii (Prokaryotes > Bacteria > other Gammaproteobacteria > Acinetobacter)
Projected from a reference pathway through KEGG orthologs, so not all of it need apply to this organism.

## Reaction sequence 1
1. Acetyl-CoA <=> Acetyl phosphate. Acetyl-CoA + Orthophosphate <=> CoA + Acetyl phosphate (R00230, EC 2.3.1.8). Catalysed by phosphate acetyltransferase: RZ95_14420.
2. Acetyl phosphate <=> Acetate. ATP + Acetate <=> ADP + Acetyl phosphate (R00315, EC 2.7.2.1). Catalysed by acetate kinase: RZ95_14415.

## Reaction sequence 2 (genes listed for only part of it)
1. Acetyl-CoA => Pyruvate. Reaction R01196 or R10866. No gene is listed for this step.
2. Pyruvate => Phosphoenolpyruvate. ATP + Pyruvate + H2O <=> AMP + Phosphoenolpyruvate + Orthophosphate (R00199, EC 2.7.9.2). Catalysed by pyruvate, water dikinase: RZ95_06100.
3. Phosphoenolpyruvate => Oxaloacetate. Orthophosphate + Oxaloacetate <=> H2O + Phosphoenolpyruvate + CO2 (R00345, EC 4.1.1.31). Catalysed by phosphoenolpyruvate carboxylase: RZ95_00225.
4. Oxaloacetate => (S)-Malate. (S)-Malate + NAD+ <=> Oxaloacetate + NADH + H+ (R00342, EC 1.1.1.37). Catalysed by malate dehydrogenase: RZ95_02300.
5. (S)-Malate <=> Fumarate. (S)-Malate <=> Fumarate + H2O (R01082, EC 4.2.1.2). Catalysed by fumarate hydratase, class I: RZ95_14450; fumarate hydratase, class II: RZ95_09190.
6. Fumarate <=> Succinate. Quinone + Succinate <=> Hydroquinone + Fumarate (R02164, EC 1.3.5.1). Catalysed by succinate dehydrogenase flavoprotein subunit: RZ95_04280; succinate dehydrogenase iron-sulfur subunit: sdhB (RZ95_04285); succinate dehydrogenase cytochrome b subunit: RZ95_04270, RZ95_17700; succinate dehydrogenase membrane anchor subunit: RZ95_04275.
7. Succinate => Succinyl-CoA. ATP + Succinate + CoA <=> ADP + Orthophosphate + Succinyl-CoA (R00405, EC 6.2.1.5). Catalysed by succinyl-CoA synthetase alpha subunit: RZ95_04310; succinyl-CoA synthetase beta subunit: sucC (RZ95_04305).
8. Succinyl-CoA => 2-Oxoglutarate. Reaction R01197. No gene is listed for this step.
9. 2-Oxoglutarate => Isocitrate. Isocitrate + NADP+ <=> 2-Oxoglutarate + CO2 + NADPH + H+ (R00267, EC 1.1.1.42). Catalysed by isocitrate dehydrogenase: RZ95_07030, RZ95_07205.
10. Isocitrate => cis-Aconitate. Isocitrate <=> cis-Aconitate + H2O (R01900, EC 4.2.1.3). Catalysed by aconitate hydratase 2 / 2-methylisocitrate dehydratase: RZ95_06255; aconitate hydratase A / 2-methylisocitrate dehydratase: RZ95_14360.
11. cis-Aconitate => Citrate. Citrate <=> cis-Aconitate + H2O (R01325, EC 4.2.1.3). Catalysed by aconitate hydratase 2 / 2-methylisocitrate dehydratase: RZ95_06255; aconitate hydratase A / 2-methylisocitrate dehydratase: RZ95_14360.
12. Citrate => (3S)-Citryl-CoA. Reaction R01322. No gene is listed for this step.
13. (3S)-Citryl-CoA => Oxaloacetate + Acetyl-CoA. Reaction R00354. No gene is listed for this step.

## Further reactions
  Acetyl-CoA => Malonyl-CoA. ATP + Acetyl-CoA + HCO3- <=> ADP + Orthophosphate + Malonyl-CoA (R00742, EC 6.4.1.2). Catalysed by acetyl-CoA carboxylase, biotin carboxylase subunit: RZ95_08960; acetyl-CoA carboxylase carboxyl transferase subunit alpha: RZ95_13850; acetyl-CoA carboxylase carboxyl transferase subunit beta: RZ95_02965; acetyl-CoA carboxylase biotin carboxyl carrier protein: RZ95_08955.
  Acetoacetyl-CoA => Acetyl-CoA. 2 Acetyl-CoA <=> CoA + Acetoacetyl-CoA (R00238, EC 2.3.1.9). Catalysed by acetyl-CoA C-acetyltransferase: RZ95_03235, RZ95_03280, RZ95_07770, RZ95_08990, RZ95_18270.
  10-Formyltetrahydrofolate => 5,10-Methenyltetrahydrofolate. 5,10-Methenyltetrahydrofolate + H2O <=> 10-Formyltetrahydrofolate + H+ (R01655, EC 3.5.4.9). Catalysed by methylenetetrahydrofolate dehydrogenase (NADP+) / methenyltetrahydrofolate cyclohydrolase: RZ95_11730.
  5,10-Methenyltetrahydrofolate => 5,10-Methylenetetrahydrofolate. 5,10-Methylenetetrahydrofolate + NADP+ <=> 5,10-Methenyltetrahydrofolate + NADPH (R01220, EC 1.5.1.5). Catalysed by methylenetetrahydrofolate dehydrogenase (NADP+) / methenyltetrahydrofolate cyclohydrolase: RZ95_11730.
  5,10-Methylenetetrahydrofolate => 5-Methyltetrahydrofolate. 5-Methyltetrahydrofolate + NAD+ <=> 5,10-Methylenetetrahydrofolate + NADH + H+ (R07168, EC 1.5.1.54). Catalysed by methylenetetrahydrofolate reductase (NADH): RZ95_11105, RZ95_16490.
  Acetate => Acetyl-CoA. ATP + Acetate + CoA <=> AMP + Diphosphate + Acetyl-CoA (R00235, EC 6.2.1.1). Catalysed by acetyl-CoA synthetase: RZ95_00790, RZ95_06185.

This pathway is Carbon fixation pathways in prokaryotes - Acinetobacter johnsonii.
KEGG pathway ajo00720
Class: Metabolism > Energy metabolism

## Modules complete in this genome
  Phosphate acetyltransferase-acetate kinase pathway, acetyl-CoA => acetate (M00579)
